Organism: Asparagus officinalis
Source: MapMan bin assignment (PLAZA 5.0)

Genes assigned to this bin (2):
- evm.TU.AsparagusV1_09.223.V1.1
- evm.TU.AsparagusV1_10.712.V1.1

MapMan bin: RNA biosynthesis > organelle machinery > RNA polymerase activities > plastid-encoded RNA polymerase (PEP) complex > essential co-factor components > component PAP8/TAC6
Identifier: 15.6.1.2.2.8
Parent bin: RNA biosynthesis > organelle machinery > RNA polymerase activities > plastid-encoded RNA polymerase (PEP) complex > essential co-factor components
